Organism: Savagea serpentis. Proteins placed by automatic annotation (unreviewed entries).

Sub-pathway: phenylpyruvate from prephenate
Step 1 of 1: prephenate dehydratase (EC 4.2.1.51). Genes: pheA (IRY55_01905, A0A8J7G6L7)
  prephenate + H(+) = 3-phenylpyruvate + CO2 + H2O [RHEA:21648]

Pathway: L-phenylalanine biosynthesis (amino-acid biosynthesis) in Savagea serpentis.
